Thiamine diphosphate biosynthesis in Rhodococcus tukisamuensis

Class: Cofactor biosynthesis. Proteins placed by automatic annotation (unreviewed entries).

Sub-pathway: 4-amino-2-methyl-5-diphosphomethylpyrimidine from 5-amino-1-(5-phospho-D-ribosyl)imidazole
Step 2 of 3: hydroxymethylpyrimidine kinase (EC 2.7.1.49); phosphooxymethylpyrimidine kinase (EC 2.7.4.7). Genes: SAMN05444580_105115 (A0A1G6VSD2)
  4-amino-5-hydroxymethyl-2-methylpyrimidine + ATP = 4-amino-2-methyl-5-(phosphooxymethyl)pyrimidine + ADP + H(+) [RHEA:23096]
  4-amino-2-methyl-5-(phosphooxymethyl)pyrimidine + ATP = 4-amino-2-methyl-5-(diphosphooxymethyl)pyrimidine + ADP [RHEA:19893]

Sub-pathway: thiamine phosphate from 4-amino-2-methyl-5-diphosphomethylpyrimidine and 4-methyl-5-(2-phosphoethyl)-thiazole
Step 1 of 1: thiamine phosphate synthase (EC 2.5.1.3). Genes: thiE (SAMN05444580_105107, A0A1G6VRC9)
  2-(2-carboxy-4-methylthiazol-5-yl)ethyl phosphate + 4-amino-2-methyl-5-(diphosphooxymethyl)pyrimidine + 2 H(+) = thiamine phosphate + CO2 + diphosphate [RHEA:47848]
  4-methyl-5-(2-phosphooxyethyl)-thiazole + 4-amino-2-methyl-5-(diphosphooxymethyl)pyrimidine + H(+) = thiamine phosphate + diphosphate [RHEA:22328]
  2-[(2R,5Z)-2-carboxy-4-methylthiazol-5(2H)-ylidene]ethyl phosphate + 4-amino-2-methyl-5-(diphosphooxymethyl)pyrimidine + 2 H(+) = thiamine phosphate + CO2 + diphosphate [RHEA:47844]

Sub-pathway: thiamine diphosphate from thiamine phosphate
Step 1 of 1: thiamine-phosphate kinase (EC 2.7.4.16). Genes: thiL (SAMN05444580_106150, A0A1G6XBV6)
  thiamine phosphate + ATP = thiamine diphosphate + ADP [RHEA:15913]

Not placed at a step:
Member: glycine oxidase (EC 1.4.3.19). Genes: SAMN05444580_105109 (A0A1G6VTH2)
  glycine + O2 + H2O = glyoxylate + H2O2 + NH4(+) [RHEA:11532]
Member: phosphomethylpyrimidine synthase (EC 4.1.99.17). Genes: thiC (SAMN05444580_105116, A0A1G6VSD3)
  5-amino-1-(5-phospho-beta-D-ribosyl)imidazole + S-adenosyl-L-methionine = 4-amino-2-methyl-5-(phosphooxymethyl)pyrimidine + CO + 5'-deoxyadenosine + formate + L-methionine + 3 H(+) [RHEA:24840]
Member: thiazole synthase (EC 2.8.1.10). Genes: thiG (SAMN05444580_105111, A0A1G6VU40)
  [ThiS sulfur-carrier protein]-C-terminal-Gly-aminoethanethioate + 2-iminoacetate + 1-deoxy-D-xylulose 5-phosphate = [ThiS sulfur-carrier protein]-C-terminal Gly-Gly + 2-[(2R,5Z)-2-carboxy-4-methylthiazol-5(2H)-ylidene]ethyl phosphate + 2 H2O + H(+) [RHEA:26297]
